# Nonribosomal peptide structures - Vibrio astriarenae
KEGG pathway vas01054
Organism: Vibrio astriarenae (Prokaryotes > Bacteria > other Gammaproteobacteria > Vibrio)
Derived from the reference map by orthology, which does not show that the pathway is active here.
Class: Metabolism > Metabolism of terpenoids and polyketides

Genes
  GT360_06545: amino acid racemase [K01779; EC 5.1.1.13]
